Bacillus pacificus SG15

Carbohydrate-active enzymes of this genome, by CAZy family (locus or protein name [GenBank protein]).
Taxonomy ID: 2026187
Lineage: cellular organisms; Bacteria; Bacillati; Bacillota; Bacilli; Caryophanales; Bacillaceae; Bacillus; Bacillus cereus group
Glycoside Hydrolases (GH) in 30 proteins; GlycosylTransferases (GT) in 46 proteins; Carbohydrate Esterases (CE) in 12 proteins; Auxiliary Activitys (AA) in 2 proteins; Carbohydrate-Binding Modules (CBM) in 14 proteins

GH1
  WN777_18605 [WYZ13573.1]
  WN777_04945 [WYZ16031.1]
GH4
  WN777_25800 (CelF) [WYZ14915.1]
GH8
  WN777_13400 [WYZ17615.1]
GH13
  WN777_19915 (MalL) [WYZ13825.1]
  WN777_05900 [WYZ16211.1]
  WN777_03290 (TreC) [WYZ15737.1]
  WN777_17220 (AmyS) [WYZ13306.1]
  WN777_02180 [WYZ15538.1]
GH18
  WN777_18430 [WYZ13541.1]
GH18+CBM2
  WN777_02255 [WYZ15553.1]
GH23
  WN777_08455 [WYZ16703.1]
GH25
  WN777_14105 [WYZ12718.1]
  WN777_18245 [WYZ13506.1]
GH73
  WN777_08960 [WYZ16801.1]
GH78
  WN777_10870 [WYZ17158.1]
GH101
  WN777_09860 [WYZ16973.1]
GH112
  WN777_09825 (GnpA) [WYZ16966.1]
GH113
  WN777_16225 [WYZ13114.1]
GH126
  WN777_25860 [WYZ14927.1]
GH170
  WN777_04170 [WYZ15883.1]
  WN777_04140 [WYZ15877.1]
  WN777_04340 [WYZ15916.1]
GHnc
  WN777_09685 [WYZ16940.1]
  WN777_27015 [WYZ15146.1]
GT1
  WN777_13985 [WYZ12697.1]
  WN777_13215 [WYZ17581.1]
  WN777_10285 [WYZ17054.1]
GT2
  WN777_06135 [WYZ16258.1]
  WN777_08075 [WYZ16630.1]
  WN777_26895 [WYZ15125.1]
  WN777_06155 [WYZ16262.1]
  WN777_25935 [WYZ14942.1]
  WN777_26935 [WYZ15132.1]
  WN777_16925 [WYZ13249.1]
  WN777_26100 (fragment) [WYZ14972.1]
  WN777_11050 [WYZ17192.1]
  WN777_26905 [WYZ15127.1]
  WN777_26090 [WYZ14971.1]
  WN777_26115 [WYZ14975.1]
GT2+GT2
  WN777_02575 [WYZ15614.1]
  WN777_02560 [WYZ17648.1]
  WN777_09545 [WYZ16914.1]
GT4
  WN777_26865 [WYZ15119.1]
  WN777_07800 (BshA) [WYZ16578.1]
  WN777_23680 [WYZ14543.1]
  WN777_26105 [WYZ14973.1]
  WN777_27035 (PelF) [WYZ15150.1]
  WN777_08080 [WYZ16631.1]
GT4+GT2
  WN777_01645 [WYZ15444.1]
GT5
  WN777_24235 (GlgA) [WYZ14649.1]
GT26
  WN777_26860 [WYZ15118.1]
  WN777_14350 [WYZ12766.1]
GT28
  WN777_21135 (MurG) [WYZ14052.1]
  WN777_02590 [WYZ15617.1]
  WN777_19375 (MurG) [WYZ13723.1]
GT35
  WN777_24230 (GlgP) [WYZ14648.1]
GT51
  WN777_02825 [WYZ15646.1]
  WN777_05430 [WYZ16122.1]
  WN777_11350 [WYZ17248.1]
  WN777_07400 [WYZ16503.1]
  WN777_26640 [WYZ15075.1]
  WN777_07870 [WYZ16592.1]
GT102
  WN777_11055 [WYZ17193.1]
GT119
  WN777_20660 [WYZ13966.1]
  WN777_19565 [WYZ13756.1]
  WN777_06130 [WYZ16257.1]
  WN777_19380 (SpovE) [WYZ13724.1]
  WN777_05295 [WYZ16096.1]
GT121
  WN777_08070 [WYZ16629.1]
CE4
  WN777_09700 [WYZ16942.1]
  WN777_15735 [WYZ13027.1]
  WN777_17890 (PdaB) [WYZ13437.1]
  WN777_25775 [WYZ14910.1]
  WN777_14715 [WYZ12837.1]
  WN777_00870 (PdaB) [WYZ15331.1]
  WN777_09645 [WYZ16933.1]
  WN777_18830 [WYZ13618.1]
  WN777_02465 (PdaA) [WYZ15593.1]
CE9
  WN777_20130 (NagA) [WYZ17723.1]
  WN777_09845 (NagA) [WYZ16970.1]
CE14
  WN777_07795 (Bshb1) [WYZ16577.1]
AA10
  WN777_14135 [WYZ12724.1]
AA10+CBM5
  WN777_13980 [WYZ12696.1]
CBM34+GH13
  WN777_19910 [WYZ13824.1]
CBM41+CBM48+GH13
  WN777_13675 (PulA) [WYZ17700.1]
CBM48+GH13
  WN777_24250 (GlgB) [WYZ14652.1]
CBM50
  WN777_22175 (SpoviD) [WYZ14253.1]
  WN777_21995 (ExsA) [WYZ14217.1]
  WN777_07555 [WYZ16532.1]
  WN777_07520 [WYZ16526.1]
CBM50+CBM50
  WN777_18620 [WYZ13576.1]
CBM50+CBM50+GH18
  WN777_17845 [WYZ13428.1]
CBM68+CBM48+GH13
  WN777_23390 (PulA) [WYZ14487.1]